Heme biosynthesis in Rubrivivax gelatinosus IL144

Genome GCF_000284255.1 (Betaproteobacteria); 11 of 14 orthologous groups present.

- GlnS, Glutamyl-tRNA synthetase (COG0008; EC 6.1.1.17): RGE_RS06170 (WP_014427473.1, 462 aa), RGE_RS06675 (WP_014427571.1, 297 aa), RGE_RS18860 (WP_014430049.1, 594 aa)
  tRNA(Glu) + L-glutamate + ATP = L-glutamyl-tRNA(Glu) + AMP + diphosphate
- HemA, Glutamyl-tRNA reductase (COG0373; EC 1.2.1.70): RGE_RS20685 (WP_014430428.1, 431 aa)
  (S)-4-amino-5-oxopentanoate + tRNA(Glu) + NADP(+) = L-glutamyl-tRNA(Glu) + NADPH + H(+)
- HemL, Glutamate-1-semialdehyde aminotransferase (COG0001; EC 5.4.3.8): RGE_RS05495 (WP_014427330.1, 494 aa), RGE_RS20535 (WP_014430399.1, 429 aa)
  (S)-4-amino-5-oxopentanoate = 5-aminolevulinate
- HemB, Delta-aminolevulinic acid dehydratase (porphobilinogen synthase) (COG0113; EC 4.2.1.24): RGE_RS21555 (WP_014430599.1, 334 aa)
  2 5-aminolevulinate = porphobilinogen + 2 H2O + H(+)
- HemC, Porphobilinogen deaminase (COG0181; EC 2.5.1.61): RGE_RS17820 (WP_014429842.1, 309 aa)
  4 porphobilinogen + H2O = hydroxymethylbilane + 4 NH4(+)
- HemD, Uroporphyrinogen-III synthase (COG1587; EC 4.2.1.75): RGE_RS17815 (WP_014429841.1, 257 aa)
  hydroxymethylbilane = uroporphyrinogen III + H2O
- HemE, Uroporphyrinogen-III decarboxylase (COG0407; EC 4.1.1.37): RGE_RS01045 (WP_014426451.1, 365 aa)
  uroporphyrinogen III + 4 H(+) = coproporphyrinogen III + 4 CO2
- HemF, Coproporphyrinogen III oxidase, oxygen-dependent (COG0408; EC 1.3.3.3): RGE_RS18825 (WP_052311075.1, 299 aa)
  coproporphyrinogen III + O2 + 2 H(+) = protoporphyrinogen IX + 2 CO2 + 2 H2O
- HemN, Coproporphyrinogen III oxidase, SAM-dependent (COG0635; EC 1.3.98.3): RGE_RS15500 (WP_014429385.1, 462 aa), RGE_RS16460 (WP_050985355.1, 450 aa), RGE_RS17300 (WP_014429743.1, 404 aa)
  coproporphyrinogen III + 2 S-adenosyl-L-methionine = protoporphyrinogen IX + 2 5'-deoxyadenosine + 2 L-methionine + 2 CO2
- HemJ, Protoporphyrinogen oxidase HemJ (COG1981; EC 1.3.99.-): RGE_RS21550 (WP_014430598.1, 142 aa)
- HemH, Protoheme ferro-lyase (ferrochelatase) (COG0276; EC 4.99.1.1): RGE_RS13165 (WP_014428910.1, 363 aa)
Not found in this genome: FldA (COG0716), HemY (COG1232), CysG2 (COG1648)
